# Glycerophospholipid metabolism - Acidovorax carolinensis NA2
KEGG pathway acid00564
Organism: Acidovorax carolinensis NA2 (Prokaryotes > Bacteria > Betaproteobacteria > Acidovorax)
The steps and any description are KEGG's general ones. This genome's genes are matched to them by orthology.
Class: Metabolism > Lipid metabolism

[Phosphatidylethanolamine (PE) biosynthesis, PA => PS => PE (module M00093, complete in this genome)]
(1) Phosphatidate => CDP-diacylglycerol. CTP + Phosphatidate <=> Diphosphate + CDP-diacylglycerol (R01799, EC 2.7.7.41). Catalysed by phosphatidate cytidylyltransferase: CBP33_12515.
(2) CDP-diacylglycerol => Phosphatidylserine. CDP-diacylglycerol + L-Serine <=> CMP + Phosphatidylserine (R01800, EC 2.7.8.8). Catalysed by CDP-diacylglycerol---serine O-phosphatidyltransferase: CBP33_00380, CBP33_12070.
(3) Phosphatidylserine => Phosphatidylethanolamine. Phosphatidylserine <=> Phosphatidylethanolamine + CO2 (R02055, EC 4.1.1.65). Catalysed by phosphatidylserine decarboxylase: CBP33_08675.

[Further reactions]
* 1,2-Diacyl-sn-glycerol => Phosphatidate. ATP + 1,2-Diacyl-sn-glycerol <=> ADP + Phosphatidate (R02240, EC 2.7.1.107). Catalysed by diacylglycerol kinase (ATP): CBP33_12110.
* Phosphatidylcholine => Choline phosphate + 1,2-Diacyl-sn-glycerol. Phosphatidylcholine + H2O <=> 1,2-Diacyl-sn-glycerol + Choline phosphate (R01312, EC 3.1.4.3). Catalysed by phospholipase C: CBP33_09925.
* Phosphatidylcholine => 1-Acyl-sn-glycero-3-phosphocholine. Phosphatidylcholine + H2O <=> 1-Acyl-sn-glycero-3-phosphocholine + Fatty acid (R01315, EC 3.1.1.4). Catalysed by phospholipase A1/A2: CBP33_16490.
* Phosphatidylcholine => 2-Acyl-sn-glycero-3-phosphocholine. Phosphatidylcholine + H2O <=> 2-Acyl-sn-glycero-3-phosphocholine + Fatty acid (R01316, EC 3.1.1.32). Catalysed by phospholipase A1/A2: CBP33_16490.
* sn-Glycero-3-phosphocholine => sn-Glycerol 3-phosphate + Choline. sn-Glycero-3-phosphocholine + H2O <=> Choline + sn-Glycerol 3-phosphate (R01030, EC 3.1.4.46). Catalysed by glycerophosphoryl diester phosphodiesterase: CBP33_13240, CBP33_14925.
* sn-Glycerol 3-phosphate <=> Glycerone phosphate. sn-Glycerol 3-phosphate + NAD+ <=> Glycerone phosphate + NADH + H+ (R00842, EC 1.1.1.94). Catalysed by glycerol-3-phosphate dehydrogenase (NAD(P)+): CBP33_04130.
* 1-Acyl-sn-glycerol 3-phosphate => Phosphatidate. Phosphatidate + CoA <=> 1-Acyl-sn-glycerol 3-phosphate + Acyl-CoA (R02241, EC 2.3.1.51). Catalysed by 1-acyl-sn-glycerol-3-phosphate acyltransferase: CBP33_02535, CBP33_03790.
* sn-Glycerol 3-phosphate <=> Glycerone phosphate. sn-Glycerol 3-phosphate + NADP+ <=> Glycerone phosphate + NADPH + H+ (R00844, EC 1.1.1.94). Catalysed by glycerol-3-phosphate dehydrogenase (NAD(P)+): CBP33_04130.
* sn-Glycerol 3-phosphate <=> Glycerone phosphate. sn-Glycerol 3-phosphate + FAD <=> Glycerone phosphate + FADH2 (R00848, EC 1.1.5.3). Catalysed by glycerol-3-phosphate dehydrogenase: CBP33_16940.
* sn-Glycerol 3-phosphate => 1-Acyl-sn-glycerol 3-phosphate. Acyl phosphate + sn-Glycerol 3-phosphate <=> 1-Acyl-sn-glycerol 3-phosphate + Orthophosphate (R12241, EC 2.3.1.275). Catalysed by acyl phosphate:glycerol-3-phosphate acyltransferase: CBP33_11875.
* Phosphatidylserine => 2-Acyl-sn-glycero-3-phosphoserine. Phosphatidylserine + H2O <=> 2-Acyl-sn-glycero-3-phosphoserine + Fatty acid (R04034, EC 3.1.1.32). Catalysed by phospholipase A1/A2: CBP33_16490.
* Phosphatidylethanolamine => Ethanolamine phosphate + 1,2-Diacyl-sn-glycerol. Phosphatidylethanolamine + H2O <=> 1,2-Diacyl-sn-glycerol + Ethanolamine phosphate (R02052, EC 3.1.4.3). Catalysed by phospholipase C: CBP33_09925.
* Phosphatidylethanolamine => 1-Acyl-sn-glycero-3-phosphoethanolamine. Phosphatidylethanolamine + H2O <=> 1-Acyl-sn-glycero-3-phosphoethanolamine + Fatty acid (R02053, EC 3.1.1.4). Catalysed by phospholipase A1/A2: CBP33_16490.
* sn-Glycero-3-phosphoethanolamine => Ethanolamine + sn-Glycerol 3-phosphate. sn-Glycero-3-phosphoethanolamine + H2O <=> Ethanolamine + sn-Glycerol 3-phosphate (R01470, EC 3.1.4.46). Catalysed by glycerophosphoryl diester phosphodiesterase: CBP33_13240, CBP33_14925.
* Phosphatidylethanolamine => 2-Acyl-sn-glycero-3-phosphoethanolamine. Phosphatidylethanolamine + H2O <=> 2-Acyl-sn-glycero-3-phosphoethanolamine + Fatty acid (R02054, EC 3.1.1.32). Catalysed by phospholipase A1/A2: CBP33_16490.
* CDP-diacylglycerol => Phosphatidylglycerophosphate. CDP-diacylglycerol + sn-Glycerol 3-phosphate <=> CMP + Phosphatidylglycerophosphate (R01801, EC 2.7.8.5). Catalysed by CDP-diacylglycerol---glycerol-3-phosphate 3-phosphatidyltransferase: CBP33_08015.
* Phosphatidylglycerophosphate => Phosphatidylglycerol. Phosphatidylglycerophosphate + H2O <=> Phosphatidylglycerol + Orthophosphate (R02029, EC 3.1.3.27). Catalysed by phosphatidylglycerophosphatase A: CBP33_17410.
* Phosphatidylglycerol => 1,2-Diacyl-sn-glycerol + 1,2-Diacyl-sn-glycerol. Phosphatidylglycerol + H2O <=> 1,2-Diacyl-sn-glycerol + sn-Glycerol 3-phosphate (R02027, EC 3.1.4.3). Catalysed by phospholipase C: CBP33_09925.
* Phosphatidylglycerol => Cardiolipin. 2 Phosphatidylglycerol <=> Cardiolipin + Glycerol (R07390, EC 2.7.8.-). Catalysed by cardiolipin synthase A/B: CBP33_03805, CBP33_06505, CBP33_14830.
* Phosphatidylglycerol => Cardiolipin. Phosphatidylglycerol + Phosphatidylethanolamine <=> Cardiolipin + Ethanolamine (R11062, EC 2.7.8.-). Catalysed by cardiolipin synthase C: CBP33_13485.

[Modules complete in this genome]
* Phosphatidylethanolamine (PE) biosynthesis, PA => PS => PE (M00093)
